FAD biosynthesis in Natranaeroarchaeum sulfidigenes

Class: Cofactor biosynthesis. Proteins placed by automatic annotation (unreviewed entries).

Sub-pathway: FAD from FMN
Step 1 of 1: FAD synthase (EC 2.7.7.2). Genes: tagD (AArcS_1926, A0A897MVN6)
  FMN + ATP + H(+) = FAD + diphosphate [RHEA:17237]
